CTP biosynthesis via de novo pathway in Brunnivagina elsteri CCALA 953

Class: Pyrimidine metabolism. Proteins placed by automatic annotation (unreviewed entries).

Sub-pathway: UDP from UMP (UMPK route)
Step 1 of 1: UMP kinase (EC 2.7.4.22). Genes: pyrH (CK510_27170, A0A2A2TBH3)
  UMP + ATP = UDP + ADP [RHEA:24400]

Sub-pathway: CTP from UDP
Step 2 of 2: CTP synthase (glutamine hydrolyzing) (EC 6.3.4.2). Genes: pyrG (CK510_02535, A0A2A2TPA8)
  UTP + L-glutamine + ATP + H2O = CTP + L-glutamate + ADP + phosphate + 2 H(+) [RHEA:26426]
  L-glutamine + H2O = L-glutamate + NH4(+) [RHEA:15889]
  UTP + NH4(+) + ATP = CTP + ADP + phosphate + 2 H(+) [RHEA:16597]
